A KEGG organism pathway
Organism: Rubrivivax benzoatilyticus (Prokaryotes > Bacteria > Betaproteobacteria > Rubrivivax)
Genes are placed on KEGG's reference pathway by orthology. The organism may not use every step.

[Reactions]
  4-Maleylacetoacetate <=> 4-Fumarylacetoacetate (R03181, EC 5.2.1.2). Catalysed by maleylacetoacetate isomerase: RBXJA2T_08225.
  4-Fumarylacetoacetate => Fumarate + Acetoacetate. Acetoacetate + Fumarate <=> 4-Fumarylacetoacetate + H2O (R01364, EC 3.7.1.2). Catalysed by fumarylacetoacetase: RBXJA2T_09005, RBXJA2T_11977; fumarylacetoacetate (FAA) hydrolase: RBXJA2T_19049.
  Acrylamide => Acrylic acid. Acrylic acid + Ammonia <=> Acrylamide + H2O (R05551, EC 3.5.1.4). Catalysed by amidase: RBXJA2T_12772, RBXJA2T_13279.
  2-Phenylacetamide => Phenylacetic acid. 2-Phenylacetamide + H2O <=> Phenylacetic acid + Ammonia (R02540, EC 3.5.1.4). Catalysed by amidase: RBXJA2T_12772, RBXJA2T_13279.

This pathway is Styrene degradation - Rubrivivax benzoatilyticus.
KEGG pathway rbn00643
Class: Metabolism > Xenobiotics biodegradation and metabolism
